NFE2
Organism: Homo sapiens
Evidence: text mining, prediction, high-throughput screens or automatic expansion of pathway diagrams; not curated as such by hand
Identifier: Q16621
Protein name: Transcription factor NF-E2 45 kDa subunit

Text-mined or predicted regulation:
- NFE2L2 (Nuclear factor erythroid 2-related factor 2) induces transcription of NFE2 [ExTRI; PMID 15790560, 24613345]
- NRF1 (Nuclear respiratory factor 1) induces transcription of NFE2 [ExTRI; PMID 10601325, 8248256]
- ZFPM1 (Zinc finger protein ZFPM1) induces transcription of NFE2 [GEREDB; PMID 10438528]
- Transcription factors without a cited paper, each regulates transcription of NFE2: BCL3, CCNT2, SMARCA4, TCF4 [ENCODE-proximal]; CEBPB, EP300, FOSL2, FOXA1, FOXA2, HDAC2, HNF4G, JUN, JUND, MAFF, MAFK, RXRA [ENCODE-distal]; CREB1 [RegNetwork, TRED, DoRothEA confidence D]; CREB3, IRF2, KLF13, NEUROD1, SMAD1, TFDP1, ZEB2, ZNF197, ZNF644, ZNF766 [ReMap, DoRothEA confidence D]; CTCF, STAT1, TFAP2C, ZNF263 [PAZAR, DoRothEA confidence D]; HNF4A [ENCODE-distal, PAZAR, DoRothEA confidence D]